Organism: Agromyces atrinae. Proteins placed by automatic annotation (unreviewed entries).

Sub-pathway: 2,5-dioxopentanoate from D-glucarate
Step 2 of 2: 5-dehydro-4-deoxyglucarate dehydratase (EC 4.2.1.41). Genes: ESP50_15460 (A0A4Q2M0G0)
  5-dehydro-4-deoxy-D-glucarate + H(+) = 2,5-dioxopentanoate + CO2 + H2O [RHEA:24608]

Pathway: D-glucarate degradation (carbohydrate acid metabolism) in Agromyces atrinae.
